AMP biosynthesis via salvage pathway in Roseivirga ehrenbergii

Class: Purine metabolism. Proteins placed by automatic annotation (unreviewed entries).

Sub-pathway: AMP from ADP
Step 1 of 1: adenylate kinase (EC 2.7.4.3). Genes: adk (MB14_18100, A0A150XJ06)
  AMP + ATP = 2 ADP [RHEA:12973]
